# Tp1g36610 targets

Organism: Thellungiella parvula
Source: PlantRegMap
Method: promoter scan with the factor's binding motif, no further support

Genes with the motif in their promoter (278):
Tp3g15800, Tp6g39870, Tp6g12970, Tp7g18130, Tp5g27700, Tp4g04520, Tp3g06370, Tp2g13620, Tp6g15450, Tp6g11640, Tp7g21560, Tp3g15070, Tp4g22590, Tp6g00070, Tp4g07340, Tp1g40490, Tp5g11400, Tp6g35620, Tp4g19570, Tp5g22620, Tp5g29390, Tp6g37050, Tp5g23840, Tp5g26250, Tp6g26140,
Tp7g21110, Tp4g18880, Tp4g20720, Tp2g03940, Tp4g17660, Tp6g05370, Tp6g10380, Tp5g00200, Tp5g11230, Tp2g22500, Tp2g28780, Tp6g05530, Tp2g16810, Tp6g06760, Tp4g24620, Tp1g08210, Tp3g11390, Tp2g12170, Tp6g08010, Tp1g16400, Tp2g02010, Tp5g29970, Tp5g06480, Tp5g02600, Tp1g27270,
Tp1g41700, Tp6g09840, Tp1g14830, Tp5g11240, Tp6g02610, Tp2g12640, Tp5g29310, Tp1g08500, Tp3g00090, Tp1g40040, Tp5g02920, Tp7g28990, Tp6g13090, Tp7g36230, Tp1g09760, Tp2g29900, Tp3g32590, Tp5g03020, Tp6g37280, Tp6g04570, Tp3g23340, Tp3g30920, Tp7g30950, Tp4g12840, Tp6g28460,
Tp5g26100, Tp4g22080, Tp4g25620, Tp3g24200, Tp6g06220, Tp3g08190, Tp1g41820, Tp3g23190, Tp7g25570, Tp1g39160, Tp5g28830, Tp7g09310, Tp6g14530, Tp5g28660, Tp4g20960, Tp1g29750, Tp1g07820, Tp5g11210, Tp4g06500, Tp3g27760, Tp5g23200, Tp5g18690, Tp4g19380, Tp5g04090, Tp4g17060,
Tp5g13990, Tp5g17310, Tp1g05720, Tp6g02600, Tp1g26160, Tp2g24590, Tp1g19260, Tp7g30770, Tp1g24060, Tp3g03430, Tp1g09900, Tp1g02760, Tp2g12680, Tp2g16110, Tp6g35540, Tp7g30860, Tp5g04320, Tp5g26870, Tp4g09230, Tp4g21020, Tp2g09630, Tp4g14500, Tp2g20650, Tp7g22240, Tp3g17800,
Tp6g14450, Tp6g19470, Tp5g15550, Tp5g26710, Tp1g41840, Tp6g12700, Tp6g00960, Tp2g11660, Tp5g31440, Tp6g07440, Tp3g00830, Tp2g11670, Tp3g10120, Tp7g23900, Tp6g06170, Tp6g21970, Tp7g29540, Tp4g08080, Tp5g28390, Tp1g18900, Tp3g04350, Tp4g01850, Tp5g06080, Tp1g35280, Tp3g18560,
Tp4g14490, Tp2g09140, Tp2g08630, Tp3g00820, Tp6g33480, Tp4g26280, Tp7g11350, Tp3g20090, Tp1g39950, Tp1g40460, Tp2g25130, Tp7g09320, Tp2g22430, Tp2g29190, Tp3g33680, Tp1g06670, Tp3g12910, Tp4g28590, Tp5g00490, Tp3g28350, Tp5g00150, Tp6g38190, Tp3g02280, Tp6g34780, Tp7g24980,
Tp6g15460, Tp6g37040, Tp4g27250, Tp7g19360, Tp4g00290, Tp5g02750, Tp7g34880, Tp6g07410, Tp5g14720, Tp1g37570, Tp2g03270, Tp1g39150, Tp6g06110, Tp4g20940, Tp3g28510, Tp1g36410, Tp5g33540, Tp3g00740, Tp1g39390, Tp6g25330, Tp7g19350, Tp6g04620, Tp1g05730, Tp3g31380, Tp3g33690,
Tp7g27220, Tp3g13190, Tp2g26670, Tp1g24780, Tp3g00120, Tp4g02520, Tp7g36670, Tp1g41830, Tp1g22110, Tp3g01570, Tp6g28900, Tp2g23390, Tp7g35860, Tp4g27080, Tp7g34600, Tp4g25640, Tp5g00290, Tp4g24670, Tp6g28980, Tp7g16170, Tp3g29570, Tp1g07370, Tp3g18500, Tp6g40620, Tp6g02000,
Tp3g10720, Tp6g25470, Tp6g14580, Tp7g35880, Tp1g26530, Tp1g18270, Tp1g16220, Tp1g11360, Tp2g17720, Tp3g13920, Tp4g19660, Tp6g15140, Tp4g28780, Tp2g25070, Tp6g11240, Tp2g12580, Tp2g30470, Tp5g26520, Tp5g27090, Tp5g22580, Tp3g01610, Tp6g40320, Tp6g16390, Tp2g17730, Tp6g14460,
Tp7g12840, Tp6g20450, Tp6g39790, Tp2g12590, Tp7g21130, Tp1g40860, Tp1g41930, Tp1g05530, Tp2g11890, Tp5g28110, Tp2g18580, Tp2g26440, Tp6g41010, Tp1g00400, Tp2g18170, Tp4g12500, Tp2g07560, Tp1g32930, Tp6g39670, Tp3g15990, Tp4g00520, Tp1g22570, Tp3g08200, Tp7g36430, Tp7g01520,
Tp5g27020, Tp5g26790, Tp1g19270
